Path2Models BMID000000142220: Glyoxylate and dicarboxylate metabolism
Organism: Octadecabacter antarcticus 307
32 reactions and 43 genes.
The model assigns no subsystems; reactions are grouped by the KEGG pathway of their KEGG reaction, so a group may be only a fragment of its pathway. Arrows are two-way because the pipeline did not curate directions.

1. isocitrate hydro-lyase (cis-aconitate-forming), EC 4.2.1.3
   H2O + cis-aconitate(3-) <=> isocitrate(3-)  (intracellular)
   Genes: OAN307_c21730

2. citrate hydro-lyase (cis-aconitate-forming), EC 4.2.1.3, 4.2.1.4
   H2O + cis-aconitate(3-) <=> citrate  (intracellular)
   Genes: OAN307_c21730

3. acetyl-CoA:oxaloacetate C-acetyltransferase (thioester-hydrolysing), EC 2.3.3.1, 2.3.3.3, 4.1.3.7
   H2O + acetyl-CoA(4-) + oxaloacetate <=> H(+) + CoA + citrate  (intracellular)
   Genes: OAN307_c22050

4. Acetyl-CoA:acetyl-CoA C-acetyltransferase, EC 2.3.1.16, 2.3.1.9
   CoA + acetoacetyl-CoA(4-) <=> 2 acetyl-CoA(4-)  (intracellular)
   Genes: OAN307_c01600 or OAN307_c07960 or OAN307_c33950 or OAN307_c36920 or OAN307_c47790

5. acetyl-CoA:glyoxylate C-acetyltransferase (thioester-hydrolysing, carboxymethyl-forming), EC 2.3.3.9, 4.1.3.2
   H2O + acetyl-CoA(4-) + glyoxylate <=> H(+) + CoA + (S)-malate  (intracellular)
   Genes: OAN307_c12290

6. (S)-malate:NAD+ oxidoreductase, EC 1.1.1.299, 1.1.1.37, 1.1.1.38
   H(+) + NADH(2-) + oxaloacetate <=> NAD(+) + (S)-malate  (intracellular)
   Genes: OAN307_c41550

7. D-Glycerate:NAD+ 2-oxidoreductase, EC 1.1.1.26, 1.1.1.29, 1.1.1.79, 1.1.1.81
   H(+) + NADH(2-) + 3-hydroxypyruvate <=> D-glycerate + NAD(+)  (intracellular)
   Genes: OAN307_c08130 or OAN307_c39920

8. D-Glycerate:NADP+ 2-oxidoreductase, EC 1.1.1.79, 1.1.1.81, 1.1.1.92
   H(+) + 3-hydroxypyruvate + NADPH <=> D-glycerate + NADP(+)  (intracellular)
   Genes: OAN307_c08130 or OAN307_c39920

9. glycolate:NADP+ oxidoreductase, EC 1.1.1.26, 1.1.1.79
   H(+) + NADPH + glyoxylate <=> glycolate + NADP(+)  (intracellular)
   Genes: OAN307_c08130 or OAN307_c06660 or OAN307_c06680

10. Glycolate:oxygen 2-oxidoreductase, EC 1.1.3.-, 1.1.3.15
   hydrogen peroxide + glyoxylate <=> glycolate + dioxygen  (intracellular)
   Genes: OAN307_c06660 or OAN307_c06680 or OAN307_c08130

11. 2-Phosphoglycolate phosphohydrolase, EC 3.1.3.18
   H2O + 2-phosphonatoglycolate(3-) <=> glycolate + phosphate  (intracellular)
   Genes: OAN307_c14390 or OAN307_c20820

12. Glycolate:NAD+ oxidoreductase, EC 1.1.1.26, 1.1.1.29, 1.1.1.79
   H(+) + NADH(2-) + glyoxylate <=> glycolate + NAD(+)  (intracellular)
   Genes: OAN307_c06660 or OAN307_c06680 or OAN307_c08130

13. glycolate:acceptor 2-oxidoreductase, EC 1.1.99.14
   AH2 + glyoxylate <=> glycolate + an oxidized electron acceptor  (intracellular)
   Genes: OAN307_c06660 or OAN307_c06680 or OAN307_c08130

14. methylsuccinyl-CoA:acceptor 2,3-oxidoreductase
   AH2 + mesaconyl-C1-CoA <=> methylsuccinyl-CoA + an oxidized electron acceptor  (intracellular)
   Genes: OAN307_c03080

15. (2R)-ethylmalonyl-CoA CoA-carbonylmutase
   (S)-ethylmalonyl-CoA <=> methylsuccinyl-CoA  (intracellular)
   Genes: OAN307_c41380

16. Formate:NAD+ oxidoreductase, EC 1.2.1.2
   formate + NAD(+) <=> NADH(2-) + CO(2)  (intracellular)
   Genes: OAN307_c16700 or OAN307_c16710 or OAN307_c16720 or OAN307_c16740

17. ethylmalonyl-CoA:NADP+ oxidoreductase (decarboxylating), EC 1.3.1.85
   CO(2) + crotonoyl-CoA(4-) + NADPH <=> (2S)-ethylmalonyl-CoA + NADP(+)  (intracellular)
   Genes: OAN307_c41350

18. (2S)-ethylmalonyl-CoA epimerase, EC 5.1.99.1
   (2S)-ethylmalonyl-CoA <=> (S)-ethylmalonyl-CoA  (intracellular)
   Genes: OAN307_c10010

19. (R)-3-Hydroxybutanoyl-CoA:NADP+ oxidoreductase, EC 1.1.1.36
   H(+) + acetoacetyl-CoA(4-) + NADPH <=> (R)-3-hydroxybutanoyl-CoA(4-) + NADP(+)  (intracellular)
   Genes: OAN307_c01610

20. (3R)-3-Hydroxybutanoyl-CoA hydro-lyase, EC 1.1.1.36, 4.2.1.55
   H2O + crotonoyl-CoA(4-) <=> (R)-3-hydroxybutanoyl-CoA(4-)  (intracellular)
   Genes: OAN307_c48770

21. glycine synthase, EC 1.4.4.2, 1.8.1.4, 2.1.2.10
   glycine + (6S)-5,6,7,8-tetrahydrofolate + NAD(+) <=> NADH(2-) + CO(2) + NH4(+) + (6R)-5,10-methylenetetrahydrofolate  (intracellular)
   Genes: OAN307_c42330 or OAN307_c32590 or OAN307_c42340

22. 5,10-Methylenetetrahydrofolate:glycine hydroxymethyltransferase, EC 2.1.2.1
   (6R)-5,10-methylenetetrahydrofolate + H2O + glycine <=> L-serine + (6S)-5,6,7,8-tetrahydrofolate  (intracellular)
   Genes: OAN307_c37120 or OAN307_c32590 or OAN307_c42340

23. L-Serine:glyoxylate aminotransferase, EC 2.6.1.45
   L-serine + glyoxylate <=> glycine + 3-hydroxypyruvate  (intracellular)
   Genes: OAN307_c10730 or OAN307_c34550 or OAN307_c37120

24. Glycine:2-oxoglutarate aminotransferase, EC 2.6.1.4, 2.6.1.44
   2-oxoglutarate + glycine <=> glyoxylate + L-glutamate  (intracellular)
   Genes: OAN307_c10730 or OAN307_c34550

25. L-Glutamate:ammonia ligase (ADP-forming), EC 6.3.1.2
   H(+) + L-glutamine zwitterion + ADP + phosphate <=> NH4(+) + ATP + L-glutamate  (intracellular)
   Genes: OAN307_c16020 or OAN307_c16040 or OAN307_c20510 or OAN307_c24800

26. 4-hydroxy-2-oxoglutarate glyoxylate-lyase (pyruvate-forming), EC 4.1.1.3, 4.1.2.14, 4.1.3.16
   pyruvate + glyoxylate <=> 4-hydroxy-2-oxoglutarate(2-)  (intracellular)
   Genes: OAN307_c27640

27. hydroxypyruvate aldose-ketose-isomerase, EC 5.3.1.22
   3-hydroxypyruvate <=> 2-hydroxy-3-oxopropanoate  (intracellular)
   Genes: OAN307_c00570 or OAN307_c20280

28. D-Ribulose 1,5-bisphosphate oxygenase, EC 4.1.1.-, 4.1.1.39
   2 H(+) + 3-phospho-D-glycerate + 2-phosphonatoglycolate(3-) <=> D-ribulose 1,5-bisphosphate(4-) + dioxygen  (intracellular)
   Genes: OAN307_c00690

29. (R)-Methylmalonyl-CoA CoA-carbonylmutase, EC 5.4.99.2
   succinyl-CoA(5-) <=> (R)-methylmalonyl-CoA(5-)  (intracellular)
   Genes: OAN307_c11500

30. Methylmalonyl-CoA epimerase, EC 5.1.99.1
   (R)-methylmalonyl-CoA(5-) <=> (S)-methylmalonyl-CoA(5-)  (intracellular)
   Genes: OAN307_c10010

31. Propanoyl-CoA:carbon-dioxide ligase (ADP-forming), EC 6.4.1.3
   H(+) + (S)-methylmalonyl-CoA(5-) + ADP + phosphate <=> ATP + bicarbonate + propionyl-CoA(4-)  (intracellular)
   Genes: OAN307_c11430 or OAN307_c11470

32. R05076
   H2O + mesaconyl-C1-CoA <=> (2R,3S)-β-methylmalyl-CoA  (intracellular)
   Genes: OAN307_c41490

Genes: OAN307_c21730, OAN307_c22050, OAN307_c41550, OAN307_c01600, OAN307_c07960, OAN307_c33950, OAN307_c36920, OAN307_c47790, OAN307_c16020, OAN307_c16040, OAN307_c20510, OAN307_c24800, OAN307_c10730, OAN307_c34550, OAN307_c37120, OAN307_c32590, OAN307_c42340, OAN307_c08130, OAN307_c39920, OAN307_c11500, OAN307_c10010, OAN307_c11430, OAN307_c11470, OAN307_c12290, OAN307_c00570, OAN307_c20280, OAN307_c27640, OAN307_c06660, OAN307_c06680, OAN307_c16700, OAN307_c16710, OAN307_c16720, OAN307_c16740, OAN307_c00690, OAN307_c14390, OAN307_c20820, OAN307_c01610, OAN307_c48770, OAN307_c41350, OAN307_c41380, OAN307_c03080, OAN307_c41490, OAN307_c42330